Glutamine biosynthesis in Rossellomorea marisflavi 151-25

Genome GCF_009806575.1 (Bacilli); 4 of 6 orthologous groups present.

- GdhA, Glutamate dehydrogenase (COG0334; EC 1.4.1.2;EC 1.4.1.4): D5E69_RS02585 (WP_148797295.1, 368 aa), D5E69_RS13635 (WP_048005905.1, 421 aa), D5E69_RS14110 (WP_048005991.1, 364 aa), D5E69_RS17360 (WP_048006982.1, 414 aa), D5E69_RS19495 (WP_048006570.1, 459 aa)
- GlnA, Glutamine synthetase (COG0174; EC 6.3.1.2): D5E69_RS10725 (WP_048003947.1, 444 aa)
- GltB2, Glutamate synthase domain 2 (COG0069; EC 1.4.1.13): D5E69_RS20130 (WP_063191887.1, 526 aa)
- GltD, NADPH-dependent glutamate synthase small chain (COG0493; EC 1.4.1.13): D5E69_RS07120 (WP_159129491.1, 495 aa)
Not found in this genome: GltB1 (COG0067), GltB3 (COG0070)
